Polypeptide chain elongation in Paraplanobispora takensis

Class: Protein biosynthesis. Proteins placed by automatic annotation (unreviewed entries).

Other members. Genes: efp (Pta02_44240, A0A8J3T0Z2)
